Signaling by FGFR2

Organism: Canis familiaris
Source: Reactome R-CFA-5654738; GO: fibroblast growth factor receptor signaling pathway (GO:0008543)

Inferred computationally, by protein orthology, from the curated human pathway; names of forms and residue numbers follow that pathway's proteins.

References, PMID: 15567848, 7917292, 20602996, 15863038, 15863030, 19247306, 12080084, 16597617

Parent pathway: Signaling by FGFR
Contains the pathways:
- FGFR2 ligand binding and activation
- Downstream signaling of activated FGFR2
- Negative regulation of FGFR2 signaling
- FGFR2 alternative splicing

Participating genes (sub-pathways included) (62): A0A8I3MSU0, A0A8I3NHF3, A0A8I3NUE4, A0A8I3PC57, A0A8I3PFZ3, BRAF, CBL, FGF1, FGF10, FGF16, FGF17, FGF18, FGF20, FGF22, FGF23, FGF3, FGF4, FGF5, FGF6, FGF8, FGF9, FGFBP1, FGFBP3, FGFR2, FRS2, FRS3, GAB1, GRB2, GTF2F1, GTF2F2, HNRNPA1, HRAS, KRAS, MAPK1, MAPK3, MKNK1, NCBP1, NRAS, PIK3CA, PIK3R1, PLCG1, POLR2A, POLR2B, POLR2C, POLR2D, POLR2E, POLR2G, POLR2H, POLR2I, POLR2J, POLR2L, PPP2CA, PPP2CB, PPP2R1A, PTBP1, PTPN11, RPS27A, SHC1, SOS1, SPRY2, SRC, UBA52